Organism: Olea europaea
Source: MapMan bin assignment (PLAZA 5.0)

Genes assigned to this bin (2):
- Oeu009866.1
- Oeu025460.1

MapMan bin: Lipid metabolism > sphingolipid biosynthesis > serine C-palmitoyltransferase complex > small regulatory subunit ssSPT
Identifier: 5.4.1.3
Parent bin: Lipid metabolism > sphingolipid biosynthesis > serine C-palmitoyltransferase complex
